One subsystem of EMBL GEMs Allochromatium vinosum DSM 180, a genome-scale metabolic model of Allochromatium vinosum DSM 180: 6 reactions.
The model file names no subsystems; reactions are grouped by the subsystem or pathway that their identifiers have in BiGG, VMH, KEGG or MetaCyc, so a group may be only a fragment of its pathway.

1. FAO10
   ATP + 9 CoA + 7 FAD + 8 H2O + 8 NAD+ + Octadecenoate (n-C18:1) -> 9 Acetyl-CoA + AMP + 7 FADH2 + 8 H+ + 8 NADH + Diphosphate  (cytosol)

2. PLCD
   H2O + Phosphatidyl 1D myo inositol -> 1,2-Diacyl-sn-glycerol (dihexadecanoyl, n-C16:0) + H+ + 1D-myo-Inositol 1-phosphate  (cytosol)

3. PLIPA1E160, EC 3.1.1.32
   H2O + Phosphatidylethanolamine (dihexadecanoyl, n-C16:0) -> 2-Acyl-sn-glycero-3-phosphoethanolamine (n-C16:0) + H+ + Hexadecanoate (n-C16:0)  (cytosol)

4. Fatty acid oxidation (n-C16:0)
   ATP + 8 CoA + 7 FAD + 7 H2O + Hexadecanoate (n-C16:0) + 7 NAD+ -> 8 Acetyl-CoA + AMP + 7 FADH2 + 7 H+ + 7 NADH + Diphosphate  (cytosol)

5. PLIPA1E180, EC 3.1.1.32
   H2O + Phosphatidylethanolamine (dioctadecanoyl, n-C18:0) -> 2-Acyl-sn-glycero-3-phosphoethanolamine (n-C18:0) + H+ + Octadecanoate (n-C18:0)  (cytosol)

6. Fatty acid oxidation (octadecanoate)
   ATP + 9 CoA + 8 FAD + 8 H2O + 8 NAD+ + Octadecanoate (n-C18:0) -> 9 Acetyl-CoA + AMP + 8 FADH2 + 8 H+ + 8 NADH + Diphosphate  (cytosol)

Subsystem: Fatty Acid Metabolism